Organism: Mucilaginibacter gotjawali. Proteins placed by automatic annotation (unreviewed entries).

Member: glutathione gamma-glutamate hydrolase (EC 3.4.19.13); gamma-glutamyltransferase (EC 2.3.2.2). Genes: FHS11_001369 (A0A839SCB3)
  glutathione + H2O = L-cysteinylglycine + L-glutamate [RHEA:28807]
  an S-substituted glutathione + H2O = an S-substituted L-cysteinylglycine + L-glutamate [RHEA:59468]
  an N-terminal (5-L-glutamyl)-[peptide] + an alpha-amino acid = 5-L-glutamyl amino acid + an N-terminal L-alpha-aminoacyl-[peptide] [RHEA:23904]

Pathway: glutathione metabolism (sulfur metabolism) in Mucilaginibacter gotjawali.
